Membrane Lipid Metabolism in Anaplasma phagocytophilum str HZ
Subsystem of EMBL GEMs Anaplasma phagocytophilum str HZ, a genome-scale metabolic model of Anaplasma phagocytophilum str HZ. It holds 18 reactions and 6 genes.
The model file names no subsystems; reactions are grouped by the subsystem or pathway that their identifiers have in BiGG, VMH, KEGG or MetaCyc, so a group may be only a fragment of its pathway.

- 3-Oxododecanoyl-CoA + CoA → Acetyl-CoA + Decanoyl-CoA (n-C10:0CoA) in the cytosol. Acetyl-CoA C-acyltransferase (decanoyl-CoA) (r) (EC 2.3.1.9), no gene assigned.
- Acetyl-CoA + Octanoyl-CoA (n-C8:0CoA) ⇌ 3-Oxodecanoyl-CoA + CoA in the cytosol. Acetyl-CoA C-acyltransferase (octanoyl-CoA) (r) (EC 2.3.1.9), no gene assigned.
- Acetyl-CoA + Dodecanoyl-CoA (n-C12:0CoA) ⇌ 3-Oxotetradecanoyl-CoA + CoA in the cytosol. Acetyl-CoA C-acyltransferase (dodecanoyl-CoA) (r) (EC 2.3.1.9), no gene assigned.
- Acetyl-CoA + ATP + Bicarbonate → ADP + H+ + Malonyl-CoA + Phosphate in the cytosol. Acetyl-CoA carboxylase (EC 6.4.1.2), no gene assigned.
- Acyl carrier protein + Malonyl-CoA ⇌ CoA + Malonyl-[acyl-carrier protein] in the cytosol. Malonyl-CoA-ACP transacylase (EC 2.3.1.86), encoded by WP_011450246.1 or (WP_011450246.1 and WP_020849015.1).
- Acetyl-ACP + H+ + Malonyl-[acyl-carrier protein] → Acyl carrier protein + Acetoacetyl-ACP + CO2 in the cytosol. Beta-ketoacyl-ACP synthase (EC 2.3.1.86), encoded by WP_011451016.1 or WP_044104073.1.
- Acyl carrier protein + Acetyl-CoA ⇌ Acetyl-ACP + CoA in the cytosol. Acetyl-CoA ACP transacylase (EC 2.3.1.86), encoded by WP_011451016.1 or WP_044104073.1.
- Acetyl-CoA + H+ + Malonyl-[acyl-carrier protein] → Acetoacetyl-ACP + CO2 + CoA in the cytosol. Beta-ketoacyl-ACP synthase (2) (EC 2.3.1.180), encoded by WP_011451016.1 or WP_044104073.1.
- Dodecanoyl-ACP (n-C12:0ACP) + 2 H+ + Malonyl-[acyl-carrier protein] + NADPH → (R)-3-Hydroxytetradecanoyl-[acyl-carrier protein] + Acyl carrier protein + CO2 + NADP+ in the cytosol. 3-hydroxy-myristoyl-ACP synthesis, encoded by WP_011450771.1 and WP_011451016.1.
- H+ + Malonyl-[acyl-carrier protein] → Acetyl-ACP + CO2 in the cytosol. Malonyl-ACP decarboxylase (EC 4.1.1.87), encoded by WP_011451016.1 or WP_044104073.1.
- FAD + Hexanoyl-CoA (n-C6:0CoA) ⇌ FADH2 + Trans-Hex-2-enoyl-CoA in the cytosol. Acyl-CoA dehydrogenase (hexanoyl-CoA) (EC 1.3.99.3), no gene assigned.
- (S)-3-Hydroxyhexanoyl-CoA ⇌ H2O + Trans-Hex-2-enoyl-CoA in the cytosol. 3-hydroxyacyl-CoA dehydratase (3-hydroxyhexanoyl-CoA) (EC 4.2.1.74), no gene assigned.
- FAD + Octanoyl-CoA (n-C8:0CoA) ⇌ FADH2 + Trans-Oct-2-enoyl-CoA in the cytosol. Acyl-CoA dehydrogenase (octanoyl-CoA) (EC 1.3.99.3), no gene assigned.
- (S)-3-Hydroxyoctanoyl-CoA ⇌ H2O + Trans-Oct-2-enoyl-CoA in the cytosol. 3-hydroxyacyl-CoA dehydratase (3-hydroxyoctanoyl-CoA) (EC 4.2.1.74), no gene assigned.
- 3-Oxohexanoyl-CoA + H+ + NADH ⇌ (S)-3-Hydroxyhexanoyl-CoA + NAD+ in the cytosol. 3-hydroxyacyl-CoA dehydrogenase (3-oxohexanoyl-CoA) (EC 1.1.1.35), no gene assigned.
- 3-Oxooctanoyl-CoA + H+ + NADH ⇌ (S)-3-Hydroxyoctanoyl-CoA + NAD+ in the cytosol. 3-hydroxyacyl-CoA dehydrogenase (3-oxooctanoyl-CoA) (EC 1.1.1.35), no gene assigned.
- H2O + 0.02 CDPdiacylglycerol (E coli) → CMP + 2 H+ + 0.02 Phosphatidate (E.coli) in the cytosol. CDP-Diacylglycerol pyrophostatase (Ecoli), no gene assigned.
- CTP + H+ + 0.02 Phosphatidate (E.coli) ⇌ Diphosphate + 0.02 CDPdiacylglycerol (E coli) in the cytosol. CDP-Diacylglycerol synthetase (Ecoli), encoded by WP_011450267.1.